Benzoate degradation - Intrasporangium calvum
KEGG pathway ica00362
Organism: Intrasporangium calvum (Prokaryotes > Bacteria > Actinomycetota > Intrasporangium)
Derived from the reference map by orthology, which does not show that the pathway is active here.
Only part of this genome's gene assignments is listed here.
Class: Metabolism > Xenobiotics biodegradation and metabolism

[Catechol meta-cleavage, catechol => acetyl-CoA / 4-methylcatechol => propanoyl-CoA (module M00569, complete in this genome)]
Step 1: Catechol => 2-Hydroxymuconate semialdehyde. Catechol + Oxygen <=> 2-Hydroxymuconate semialdehyde (R00816, EC 1.13.11.2). Catalysed by catechol 2,3-dioxygenase: Intca_1103.
Step 2: 2-Hydroxymuconate semialdehyde => 2-Hydroxymuconate. 2-Hydroxymuconate semialdehyde + NAD+ + H2O <=> 2-Hydroxymuconate + NADH + H+ (R02762, EC 1.2.1.85). Catalysed by aminomuconate-semialdehyde/2-hydroxymuconate-6-semialdehyde dehydrogenase: Intca_1091.
Step 3: 2-Hydroxymuconate <=> gamma-Oxalocrotonate (R03966, EC 5.3.2.6). Catalysed by 4-oxalocrotonate tautomerase: Intca_1092.
Step 4: gamma-Oxalocrotonate => 2-Hydroxy-2,4-pentadienoate. gamma-Oxalocrotonate <=> 2-Hydroxy-2,4-pentadienoate + CO2 (R02602, EC 4.1.1.77). Catalysed by 2-oxo-3-hexenedioate decarboxylase: Intca_1093.
* Alternative to steps 2-4: 2-Hydroxymuconate semialdehyde => 2-Hydroxy-2,4-pentadienoate. 2-Hydroxy-2,4-pentadienoate + Formate <=> 2-Hydroxymuconate semialdehyde + H2O (R02604, EC 3.7.1.9). Catalysed by 2-hydroxymuconate-semialdehyde hydrolase: Intca_1090, Intca_3172.
Step 5: 2-Hydroxy-2,4-pentadienoate => 4-Hydroxy-2-oxopentanoate. 2-Hydroxy-2,4-pentadienoate + H2O <=> 4-Hydroxy-2-oxopentanoate (R02601, EC 4.2.1.80). Catalysed by 2-keto-4-pentenoate hydratase: Intca_1096.
Step 6: 4-Hydroxy-2-oxopentanoate => Pyruvate + Acetaldehyde. Acetaldehyde + Pyruvate <=> 4-Hydroxy-2-oxopentanoate (R00750, EC 4.1.3.39). Catalysed by 4-hydroxy 2-oxovalerate aldolase: Intca_1094.
Step 7: Acetaldehyde <=> Acetyl-CoA. Acetaldehyde + CoA + NAD+ <=> Acetyl-CoA + NADH + H+ (R00228, EC 1.2.1.10). Catalysed by acetaldehyde dehydrogenase: Intca_1095.
Step 8: New starting compound: 4-Methylcatechol => 2-Hydroxy-5-methyl-cis,cis-muconic semialdehyde. 4-Methylcatechol + Oxygen <=> 2-Hydroxy-5-methyl-cis,cis-muconic semialdehyde (R05295, EC 1.13.11.2). Catalysed by catechol 2,3-dioxygenase: Intca_1103.
Step 9: 2-Hydroxy-5-methyl-cis,cis-muconic semialdehyde => 2-Hydroxy-5-methyl-cis,cis-muconate. 2-Hydroxy-5-methyl-cis,cis-muconic semialdehyde + NAD+ + H2O <=> 2-Hydroxy-5-methyl-cis,cis-muconate + NADH + H+ (R05353, EC 1.2.1.85). Catalysed by aminomuconate-semialdehyde/2-hydroxymuconate-6-semialdehyde dehydrogenase: Intca_1091.
Step 10: 2-Hydroxy-5-methyl-cis,cis-muconate <=> 2-Oxo-5-methyl-cis-muconate (R05389, EC 5.3.2.6). Catalysed by 4-oxalocrotonate tautomerase: Intca_1092.
Step 11: 2-Oxo-5-methyl-cis-muconate => 2-Hydroxy-cis-hex-2,4-dienoate. 2-Oxo-5-methyl-cis-muconate <=> 2-Hydroxy-cis-hex-2,4-dienoate + CO2 (R05374, EC 4.1.1.77). Catalysed by 2-oxo-3-hexenedioate decarboxylase: Intca_1093.
* Alternative to steps 9-11: 2-Hydroxy-5-methyl-cis,cis-muconic semialdehyde => 2-Hydroxy-cis-hex-2,4-dienoate. 2-Hydroxy-5-methyl-cis,cis-muconic semialdehyde + H2O <=> Formate + 2-Hydroxy-cis-hex-2,4-dienoate (R05865, EC 3.7.1.9). Catalysed by 2-hydroxymuconate-semialdehyde hydrolase: Intca_1090, Intca_3172.
Step 12: 2-Hydroxy-cis-hex-2,4-dienoate => 4-Hydroxy-2-oxohexanoic acid. Reaction R05864.
Step 13: 4-Hydroxy-2-oxohexanoic acid => Pyruvate + Propanal. Reaction R05298.
Step 14: Propanal => Propanoyl-CoA. Reaction R09097.

[Further reactions]
* Cyclohexane-1-carbonyl-CoA => Cyclohex-1-ene-1-carbonyl-CoA. Cyclohexane-1-carbonyl-CoA + Acceptor <=> Cyclohex-1-ene-1-carbonyl-CoA + Reduced acceptor (R05619, EC 1.3.-.-). Catalysed by cyclohexanecarboxyl-CoA dehydrogenase: Intca_0380.
* Cyclohexane-1-carboxylate => trans-4-Hydroxycyclohexanecarboxylate. Cyclohexane-1-carboxylate + 2 Reduced ferredoxin + Oxygen + 2 H+ <=> trans-4-Hydroxycyclohexanecarboxylate + 2 Oxidized ferredoxin + H2O (R13327, EC 1.14.15.40). Catalysed by 3-phenylpropionate/trans-cinnamate dioxygenase ferredoxin reductase component: Intca_0840, Intca_1108, Intca_2813.
* 3-Oxoadipate => 3-Oxoadipyl-CoA. Succinyl-CoA + 3-Oxoadipate <=> Succinate + 3-Oxoadipyl-CoA (R02990, EC 2.8.3.6). Catalysed by 3-oxoadipate CoA-transferase, alpha subunit: Intca_0851; 3-oxoadipate CoA-transferase, beta subunit: Intca_0852.
* 3-Oxoadipyl-CoA => Succinyl-CoA + Acetyl-CoA. Succinyl-CoA + Acetyl-CoA <=> CoA + 3-Oxoadipyl-CoA (R00829, EC 2.3.1.16, 2.3.1.174). Catalysed by acetyl-CoA acyltransferase: Intca_1913; 3-oxoadipyl-CoA thiolase: Intca_0377.
* 3-Oxopimeloyl-CoA => Glutaryl-CoA. 3-Oxopimeloyl-CoA + CoA <=> Glutaryl-CoA + Acetyl-CoA (R05586, EC 2.3.1.16). Catalysed by acetyl-CoA acyltransferase: Intca_1913.
* Glutaryl-CoA => Crotonoyl-CoA. Glutaryl-CoA + Electron-transferring flavoprotein <=> Crotonoyl-CoA + Reduced electron-transferring flavoprotein + CO2 (R02488, EC 1.3.8.6). Catalysed by glutaryl-CoA dehydrogenase: Intca_3530.
* Crotonoyl-CoA => (S)-3-Hydroxybutanoyl-CoA. (S)-3-Hydroxybutanoyl-CoA <=> Crotonoyl-CoA + H2O (R03026, EC 4.2.1.17). Catalysed by enoyl-CoA hydratase: Intca_0259, Intca_2395.
* (S)-3-Hydroxybutanoyl-CoA => Acetoacetyl-CoA. (S)-3-Hydroxybutanoyl-CoA + NADP+ <=> Acetoacetyl-CoA + NADPH + H+ (R01976, EC 1.1.1.157). Catalysed by 3-hydroxybutyryl-CoA dehydrogenase: Intca_0237, Intca_2421.
* Acetoacetyl-CoA => Acetyl-CoA. 2 Acetyl-CoA <=> CoA + Acetoacetyl-CoA (R00238, EC 2.3.1.16, 2.3.1.9). Catalysed by acetyl-CoA C-acetyltransferase: Intca_0938, Intca_1413, Intca_1890, Intca_2410; acetyl-CoA acyltransferase: Intca_1913.
* 3-Hydroxybenzoate => 2,5-Dihydroxybenzoate. 3-Hydroxybenzoate + Oxygen + NADH + H+ <=> 2,5-Dihydroxybenzoate + NAD+ + H2O (R02589, EC 1.14.13.24). Catalysed by 3-hydroxybenzoate 6-monooxygenase: Intca_3430.
* 3-Sulfocatechol => 2-Hydroxymuconate. 3-Sulfocatechol + Oxygen + H2O <=> 2-Hydroxymuconate + Sulfite (R07795, EC 1.13.11.2). Catalysed by catechol 2,3-dioxygenase: Intca_1103.

[Modules complete in this genome]
* Catechol meta-cleavage, catechol => acetyl-CoA / 4-methylcatechol => propanoyl-CoA (M00569)
